One subsystem of EMBL GEMs Paenibacillus macerans 8244, a genome-scale metabolic model of Paenibacillus macerans 8244: 76 reactions and 2 genes.
The model file names no subsystems; reactions are grouped by the subsystem or pathway that their identifiers have in BiGG, VMH, KEGG or MetaCyc, so a group may be only a fragment of its pathway.

1. 23cAMP transport via diffusion (extracellular to periplasm)
   2',3'-Cyclic AMP [extracellular space] <=> 2',3'-Cyclic AMP [periplasm]

2. 23cCMP transport via diffusion (extracellular to periplasm)
   2',3'-Cyclic CMP [extracellular space] <=> 2',3'-Cyclic CMP [periplasm]

3. 23cGMP transport via diffusion (extracellular to periplasm)
   2',3'-Cyclic GMP [extracellular space] <=> 2',3'-Cyclic GMP [periplasm]

4. 23cUMP transport via diffusion (extracellular to periplasm)
   2',3'-Cyclic UMP [extracellular space] <=> 2',3'-Cyclic UMP [periplasm]

5. 5-Dehydro-D-gluconate transport via diffusion (extracellular to periplasm)
   5-Dehydro-D-gluconate [extracellular space] <=> 5-Dehydro-D-gluconate [periplasm]

6. Acetate transport via diffusion (extracellular to periplasm)
   Acetate [extracellular space] <=> Acetate [periplasm]
   Genes: WP_036618042.1

7. Adenine transport via diffusion (extracellular to periplasm)
   Adenine [extracellular space] <=> Adenine [periplasm]

8. Agmatine transport via diffusion (extracellular to periplasm)
   Agmatine [extracellular space] <=> Agmatine [periplasm]

9. L-alanine transport via diffusion (extracellular to periplasm)
   L-Alanine [extracellular space] <=> L-Alanine [periplasm]

10. Allantoin transport via diffusion (extracellular to periplasm)
   Allantoin [extracellular space] <=> Allantoin [periplasm]

11. GlcNAc-anhMurNAc transport via diffusion (extracellular to periplasm)
   N-Acetyl-D-glucosamine(anhydrous)N-Acetylmuramic acid [extracellular space] <=> N-Acetyl-D-glucosamine(anhydrous)N-Acetylmuramic acid [periplasm]

12. L-arginine transport via diffusion (extracellular to periplasm)
   L-Arginine [extracellular space] <=> L-Arginine [periplasm]

13. Beta-alanine transport via diffusion (extracellular to periplasm)
   Beta-Alanine [extracellular space] <=> Beta-Alanine [periplasm]

14. Butyrate transport via diffusion (extracellular to periplasm)
   Butyrate (n-C4:0) [extracellular space] <=> Butyrate (n-C4:0) [periplasm]
   Genes: WP_036618042.1

15. Calcium (Ca+2) transport via diffusion (extracellular to periplasm), EC 3.6.3.8
   Calcium [extracellular space] <=> Calcium [periplasm]
   Genes: WP_036618042.1

16. Cadmium (Cd+2) transport via diffusion (extracellular to periplasm)
   Cadmium [extracellular space] <=> Cadmium [periplasm]
   Genes: WP_036618042.1

17. L-Cysteinylglycine transport via diffusion (extracellular to periplasm)
   Cys-Gly [extracellular space] <=> Cys-Gly [periplasm]

18. Chloride (Cl-1) transport via diffusion (extracellular to periplasm)
   Chloride [extracellular space] <=> Chloride [periplasm]
   Genes: WP_036618042.1

19. CO2 transport via diffusion (extracellular to periplasm)
   CO2 [extracellular space] <=> CO2 [periplasm]
   Genes: WP_036618042.1

20. Cobalt (Co+2) transport via diffusion (extracellular to periplasm)
   Co2+ [extracellular space] <=> Co2+ [periplasm]
   Genes: WP_036618042.1

21. Copper (Cu+2) transport via diffusion (extracellular to periplasm)
   Cu2+ [extracellular space] <=> Cu2+ [periplasm]
   Genes: WP_036618042.1

22. Cytidine transport via diffusion (extracellular to periplasm)
   Cytidine [extracellular space] <=> Cytidine [periplasm]

23. D-arabinose transport via diffusion (extracellular to periplasm)
   D Arabinose [extracellular space] <=> D Arabinose [periplasm]
   Genes: DYE26_RS07385

24. 2-dehydro-3-deoxy-D-gluconate transport via diffusion (extracellular to periplasm)
   2-Dehydro-3-deoxy-D-gluconate [extracellular space] <=> 2-Dehydro-3-deoxy-D-gluconate [periplasm]

25. D-serine transport via diffusion (extracellular to periplasm)
   D-Serine [extracellular space] <=> D-Serine [periplasm]

26. Ethanol transport via diffusion (extracellular to periplasm)
   Ethanol [extracellular space] <=> Ethanol [periplasm]
   Genes: WP_036618042.1

27. Iron (II) transport via diffusion (extracellular to periplasm)
   Fe2+ [extracellular space] <=> Fe2+ [periplasm]
   Genes: WP_036618042.1

28. Iron (III) transport via diffusion (extracellular to periplasm)
   Fe3+ [extracellular space] <=> Fe3+ [periplasm]
   Genes: WP_036618042.1

29. Formate transport via diffusion (extracellular to periplasm)
   Formate [extracellular space] <=> Formate [periplasm]
   Genes: WP_036618042.1

30. Fructoselysine transporter via diffusion (extracellular)
   Fructoselysine [extracellular space] <=> Fructoselysine [periplasm]

31. D-fructose transport via diffusion (extracellular to periplasm)
   D-Fructose [extracellular space] <=> D-Fructose [periplasm]

32. Fumarate transport via diffusion (extracellular to periplasm)
   Fumarate [extracellular space] <=> Fumarate [periplasm]

33. Glycerophosphserine transport via diffusion (extracellular to periplasm)
   Glycerophosphoserine [extracellular space] <=> Glycerophosphoserine [periplasm]

34. D-galactose transport via diffusion (extracellular to periplasm)
   D-Galactose [extracellular space] <=> D-Galactose [periplasm]

35. D-galacturonate transport via diffusion (extracellular to periplasm)
   D-Galacturonate [extracellular space] <=> D-Galacturonate [periplasm]
   Genes: WP_036618042.1

36. D-glucuronat transport via diffusion (extracellular to periplasm)
   D-Glucuronate [extracellular space] <=> D-Glucuronate [periplasm]
   Genes: WP_036618042.1

37. L-glutamine transport via diffusion (extracellular to periplasm)
   L-Glutamine [extracellular space] <=> L-Glutamine [periplasm]

38. Glycerol transport via diffusion (extracellular to periplasm)
   Glycerol [extracellular space] <=> Glycerol [periplasm]
   Genes: WP_036618042.1

39. Glycine transport via diffusion (extracellular to periplasm)
   Glycine [extracellular space] <=> Glycine [periplasm]

40. Guanosine transport via diffusion (extracellular to periplasm)
   Guanosine [extracellular space] <=> Guanosine [periplasm]

41. H2O transport via diffusion (extracellular to periplasm)
   H2O [extracellular space] <=> H2O [periplasm]
   Genes: WP_036618042.1 (can also be spontaneous)

42. Hydrogen transport via diffusion (extracellular to periplasm)
   H2 [extracellular space] <=> H2 [periplasm]
   Genes: WP_036618042.1

43. Proton transport via diffusion (extracellular to periplasm)
   H+ [extracellular space] <=> H+ [periplasm]
   Genes: WP_036618042.1

44. Hypoxanthine transport via diffusion (extracellular to periplasm)
   Hypoxanthine [extracellular space] <=> Hypoxanthine [periplasm]
   Genes: WP_036618042.1

45. L-idonate transport via diffusion (extracellular to periplasm)
   L-Idonate [extracellular space] <=> L-Idonate [periplasm]

46. L-isoleucine transport via diffusion (extracellular to periplasm)
   L-Isoleucine [extracellular space] <=> L-Isoleucine [periplasm]
   Genes: WP_036618042.1

47. Potassium transport via diffusion (extracellular to periplasm)
   Potassium [extracellular space] <=> Potassium [periplasm]
   Genes: WP_036618042.1

48. L-alanyl-L-glutamate transport via diffusion (extracellular to periplasm)
   L-alanine-L-glutamate [extracellular space] <=> L-alanine-L-glutamate [periplasm]

49. L-leucine transport via diffusion (extracellular to periplasm)
   L-Leucine [extracellular space] <=> L-Leucine [periplasm]
   Genes: WP_036618042.1

50. L-lysine transport via diffusion (extracellular to periplasm)
   L-Lysine [extracellular space] <=> L-Lysine [periplasm]
   Genes: WP_036618042.1

51. Malate transport via diffusion (extracellular to periplasm)
   L-Malate [extracellular space] <=> L-Malate [periplasm]

52. Methanol transport via diffusion (extracellular to periplasm)
   Methanol [extracellular space] <=> Methanol [periplasm]
   Genes: WP_036618042.1

53. Magnesium (Mg+2) transport via diffusion (extracellular to periplasm)
   Magnesium [extracellular space] <=> Magnesium [periplasm]
   Genes: WP_036618042.1

54. Molybdate transport via diffusion (extracellular to periplasm)
   Molybdate [extracellular space] <=> Molybdate [periplasm]
   Genes: WP_036618042.1

55. Sodium transport via diffusion (extracellular to periplasm)
   Sodium [extracellular space] <=> Sodium [periplasm]
   Genes: WP_036618042.1

56. Ammonia transport via diffusion (extracellular to periplasm)
   Ammonium [extracellular space] <=> Ammonium [periplasm]
   Genes: WP_036618042.1 (can also be spontaneous)

57. Nickel transport via diffusion (extracellular to periplasm)
   Nickel [extracellular space] <=> Nickel [periplasm]
   Genes: WP_036618042.1

58. Nitrite transport via diffusion (extracellular to periplasm)
   Nitrite [extracellular space] <=> Nitrite [periplasm]
   Genes: WP_036618042.1

59. Nitrate transport via diffusion (extracellular to periplasm)
   Nitrate [extracellular space] <=> Nitrate [periplasm]
   Genes: WP_036618042.1

60. L-phenylalanine transport via diffusion (extracellular to periplasm)
   L-Phenylalanine [extracellular space] <=> L-Phenylalanine [periplasm]

61. Phosphate transport via diffusion (extracellular to periplasm)
   Phosphate [extracellular space] <=> Phosphate [periplasm]
   Genes: WP_036618042.1

62. Propionate transport via diffusion
   Propionate (n-C3:0) [extracellular space] <=> Propionate (n-C3:0) [periplasm]
   Genes: WP_036618042.1

63. L-Prolinylglycine transport via diffusion (extracellular to periplasm)
   L-Prolinylglycine [extracellular space] <=> L-Prolinylglycine [periplasm]

64. Putrescine transport via diffusion (extracellular to periplasm)
   Putrescine [extracellular space] <=> Putrescine [periplasm]

65. Pyruvate transport via diffusion (extracellular to periplasm)
   Pyruvate [extracellular space] <=> Pyruvate [periplasm]
   Genes: WP_036618042.1

66. Raffinose transport transport via diffusion extracellular to periplasm
   Raffinose [extracellular space] <=> Raffinose [periplasm]
   Genes: DYE26_RS07385

67. Ribose transport via diffusion (extracellular to periplasm)
   D-Ribose [extracellular space] <=> D-Ribose [periplasm]

68. Sulfite transport via diffusion (extracellular to periplasm)
   Sulfite [extracellular space] <=> Sulfite [periplasm]
   Genes: WP_036618042.1

69. Sulfate transport via diffusion (extracellular to periplasm)
   Sulfate [extracellular space] <=> Sulfate [periplasm]
   Genes: WP_036618042.1

70. Spermidine transport via diffusion (extracellular to periplasm)
   Spermidine [extracellular space] <=> Spermidine [periplasm]

71. Sucrose transport transport via diffusion (extracellular to periplasm)
   Sucrose [extracellular space] <=> Sucrose [periplasm]

72. Thiosulfate transport via diffusion (extracellular to periplasm)
   Thiosulfate [extracellular space] <=> Thiosulfate [periplasm]
   Genes: WP_036618042.1

73. Uracil transport via diffusion (extracellular to periplasm)
   Uracil [extracellular space] <=> Uracil [periplasm]

74. L-valine transport via diffusion (extracellular to periplasm)
   L-Valine [extracellular space] <=> L-Valine [periplasm]
   Genes: WP_036618042.1

75. D-xylose transport via diffusion (extracellular to periplasm)
   D-Xylose [extracellular space] <=> D-Xylose [periplasm]

76. L-xylulose transport via diffusion (extracellular to periplasm)
   L-Xylulose [extracellular space] <=> L-Xylulose [periplasm]

Genes: WP_036618042.1, DYE26_RS07385

Subsystem: Transport, Outer Membrane Porin